Pathway: Cysteine and methionine metabolism - Blastococcus brunescens
KEGG pathway bbrg00270
Organism: Blastococcus brunescens (Prokaryotes > Bacteria > Actinomycetota > Blastococcus)
The steps and any description are KEGG's general ones. This genome's genes are matched to them by orthology.
Class: Metabolism > Amino acid metabolism

[Cysteine biosynthesis, homocysteine + serine => cysteine (module M00338, complete in this genome)]
Step 1: L-Serine + L-Homocysteine => L-Cystathionine. L-Serine + L-Homocysteine <=> L-Cystathionine + H2O (R01290, EC 4.2.1.22). Catalysed by cystathionine beta-synthase: U6N30_23095.
Step 2: L-Cystathionine <=> L-Cysteine. L-Cystathionine + H2O <=> L-Cysteine + Ammonia + 2-Oxobutanoate (R01001, EC 4.4.1.1). Catalysed by cystathionine gamma-lyase: U6N30_08500, U6N30_21855.

[Methionine biosynthesis, aspartate => homoserine => methionine (module M00017, partly present)]
Step 1: L-Aspartate => 4-Phospho-L-aspartate. ATP + L-Aspartate <=> ADP + 4-Phospho-L-aspartate (R00480, EC 2.7.2.4). Catalysed by aspartate kinase: U6N30_00985.
Step 2: 4-Phospho-L-aspartate => L-Aspartate 4-semialdehyde. L-Aspartate 4-semialdehyde + Orthophosphate + NADP+ <=> 4-Phospho-L-aspartate + NADPH + H+ (R02291, EC 1.2.1.11). Catalysed by aspartate-semialdehyde dehydrogenase: U6N30_00990.
Step 3: L-Aspartate 4-semialdehyde <=> L-Homoserine. L-Homoserine + NAD+ <=> L-Aspartate 4-semialdehyde + NADH + H+ (R01773, EC 1.1.1.3). Catalysed by homoserine dehydrogenase: U6N30_22705. Alternatively: L-Homoserine + NADP+ <=> L-Aspartate 4-semialdehyde + NADPH + H+ (R01775, EC 1.1.1.3). Catalysed by homoserine dehydrogenase: U6N30_22705.
Step 4: L-Homoserine <=> O-Succinyl-L-homoserine. Succinyl-CoA + L-Homoserine <=> CoA + O-Succinyl-L-homoserine (R01777, EC 2.3.1.46). Catalysed by homoserine O-acetyltransferase/O-succinyltransferase: U6N30_27810.
Step 5: O-Succinyl-L-homoserine => L-Cystathionine. Reaction R03260. No gene is listed for this step.
Step 6: From the product of step 3: L-Homoserine => O-Phospho-L-homoserine. ATP + L-Homoserine <=> ADP + O-Phospho-L-homoserine (R01771, EC 2.7.1.39). Catalysed by homoserine kinase: thrB (U6N30_22690).
Step 7: O-Phospho-L-homoserine => L-Cystathionine. Reaction R13363. No gene is listed for this step.
Step 8: L-Cystathionine => L-Homocysteine. Reaction R01286. No gene is listed for this step.
Step 9: L-Homocysteine => L-Methionine. Reaction R00946 or R04405. No gene is listed for this step.

[Further reactions]
L-Methionine => S-Adenosyl-L-methionine. Orthophosphate + Diphosphate + S-Adenosyl-L-methionine <=> ATP + L-Methionine + H2O (R00177, EC 2.5.1.6). Catalysed by S-adenosylmethionine synthetase: metK (U6N30_12560).
5'-Methylthioadenosine => S-Methyl-5-thio-D-ribose 1-phosphate. 5'-Methylthioadenosine + Orthophosphate <=> Adenine + S-Methyl-5-thio-D-ribose 1-phosphate (R01402, EC 2.4.2.28). Catalysed by purine-nucleoside/S-methyl-5'-thioadenosine phosphorylase / adenosine deaminase: pgeF (U6N30_11550).
Methanethiol => L-Methionine. O-Acetyl-L-homoserine + Methanethiol <=> L-Methionine + Acetate (R00651, EC 2.5.1.49). Catalysed by O-acetylhomoserine (thiol)-lyase: U6N30_27805.
L-Homocysteine => L-Methionine. S-Methyl-L-methionine + L-Homocysteine <=> 2 L-Methionine (R11063, EC 2.1.1.10). Catalysed by homocysteine S-methyltransferase: mmuM (U6N30_12905).
L-Homoserine => O-Acetyl-L-homoserine. Acetyl-CoA + L-Homoserine <=> CoA + O-Acetyl-L-homoserine (R01776, EC 2.3.1.31). Catalysed by homoserine O-acetyltransferase/O-succinyltransferase: U6N30_27810.
O-Acetyl-L-homoserine => L-Homocysteine. O-Acetyl-L-homoserine + Hydrogen sulfide <=> L-Homocysteine + Acetate (R01287, EC 2.5.1.49). Catalysed by O-acetylhomoserine (thiol)-lyase: U6N30_27805.
O-Acetyl-L-homoserine => L-Homocysteine. O-Acetyl-L-homoserine + Thiosulfate + Thioredoxin + H+ <=> L-Homocysteine + Sulfite + Thioredoxin disulfide + Acetate (R02026). Catalysed by O-acetylhomoserine (thiol)-lyase: U6N30_27805.
2-Oxobutanoate <=> (S)-2-Aminobutanoate. (S)-2-Aminobutanoate + 2-Oxoglutarate <=> 2-Oxobutanoate + L-Glutamate (R10991, EC 2.6.1.42). Catalysed by branched-chain amino acid aminotransferase: U6N30_21190.
L-Cysteine <=> Pyruvate. L-Cysteine + H2O <=> Hydrogen sulfide + Pyruvate + Ammonia (R00782, EC 4.4.1.1, 4.4.1.28). Catalysed by cystathionine gamma-lyase: U6N30_08500, U6N30_21855; L-cysteine desulfidase: U6N30_22290.
Mercaptopyruvate => Pyruvate. Mercaptopyruvate + Thioredoxin <=> Hydrogen sulfide + Pyruvate + Thioredoxin disulfide (R03105, EC 2.8.1.2). Catalysed by thiosulfate/3-mercaptopyruvate sulfurtransferase: U6N30_26125.
L-Cystine => Thiocysteine. L-Cystine + H2O <=> Pyruvate + Ammonia + Thiocysteine (R02408, EC 4.4.1.1). Catalysed by cystathionine gamma-lyase: U6N30_08500, U6N30_21855.
O-Phospho-L-serine <=> 3-Phosphonooxypyruvate. O-Phospho-L-serine + 2-Oxoglutarate <=> 3-Phosphonooxypyruvate + L-Glutamate (R04173, EC 2.6.1.52). Catalysed by phosphoserine aminotransferase: serC (U6N30_02300).
3-Phosphonooxypyruvate <=> 3-Phospho-D-glycerate. 3-Phospho-D-glycerate + NAD+ <=> 3-Phosphonooxypyruvate + NADH + H+ (R01513, EC 1.1.1.95). Catalysed by D-3-phosphoglycerate dehydrogenase / 2-oxoglutarate reductase: U6N30_07315, serA (U6N30_16815), U6N30_22075.
(2R)-3-Sulfolactate <=> 3-Sulfopyruvate. (2R)-3-Sulfolactate + NAD+ <=> 3-Sulfopyruvate + NADH + H+ (R07136, EC 1.1.1.37). Catalysed by malate dehydrogenase: mdh (U6N30_24590).

[Modules complete in this genome]
Cysteine biosynthesis, homocysteine + serine => cysteine (M00338)
